# Protein modification > glycosylation > N-linked glycosylation > complex N-glycan maturation > beta-1,2-xylosyltransferase

Organism: Hordeum vulgare
Source: MapMan bin assignment (PLAZA 5.0)

Genes assigned to this bin (1):
- Horvu_MOREX_7H01G299700

Identifier: 18.1.1.6.7
Parent bin: Protein modification > glycosylation > N-linked glycosylation > complex N-glycan maturation
